Adenosylcobalamin biosynthesis in Streptomyces xiamenensis

Class: Cofactor biosynthesis. Proteins placed by automatic annotation (unreviewed entries).

Sub-pathway: adenosylcobalamin from cob(II)yrinate a,c-diamide
Step 2 of 7: corrinoid adenosyltransferase (EC 2.5.1.17). Genes: SXIM_41510 (A0A0F7FY97)
  2 cob(II)yrinate a,c diamide + reduced [electron-transfer flavoprotein] + 2 ATP = 2 adenosylcob(III)yrinate a,c-diamide + 2 triphosphate + oxidized [electron-transfer flavoprotein] + 3 H(+) [RHEA:11528]
  2 cob(II)alamin + reduced [electron-transfer flavoprotein] + 2 ATP = 2 adenosylcob(III)alamin + 2 triphosphate + oxidized [electron-transfer flavoprotein] + 3 H(+) [RHEA:28671]
Step 5 of 7: adenosylcobinamide-phosphate guanylyltransferase (EC 2.7.7.62); adenosylcobinamide kinase (EC 2.7.1.156). Genes: SXIM_11010 (A0A0F7FR88)
  adenosylcob(III)inamide phosphate + GTP + H(+) = adenosylcob(III)inamide-GDP + diphosphate [RHEA:22712]
  adenosylcob(III)inamide + ATP = adenosylcob(III)inamide phosphate + ADP + H(+) [RHEA:15769]
  adenosylcob(III)inamide + GTP = adenosylcob(III)inamide phosphate + GDP + H(+) [RHEA:15765]
Step 7 of 7: adenosylcobinamide-GDP ribazoletransferase (EC 2.7.8.26). Genes: cobS (SXIM_11040, A0A0F7FSD4)
  alpha-ribazole + adenosylcob(III)inamide-GDP = adenosylcob(III)alamin + GMP + H(+) [RHEA:16049]
  alpha-ribazole 5'-phosphate + adenosylcob(III)inamide-GDP = adenosylcob(III)alamin 5'-phosphate + GMP + H(+) [RHEA:23560]

Not placed at a step:
Other members. Genes: SXIM_03990 (A0A0F7FP64)
